L-proline biosynthesis in Weissella minor

Class: Amino-acid biosynthesis. Proteins placed by automatic annotation (unreviewed entries).

Sub-pathway: L-proline from L-glutamate 5-semialdehyde
Step 1 of 1: pyrroline-5-carboxylate reductase (EC 1.5.1.2). Genes: proC (IV67_GL000347, A0A0R2JLT4), proC (IV67_GL001762, A0A0R2JR43)
  L-proline + NADP(+) = (S)-1-pyrroline-5-carboxylate + NADPH + 2 H(+) [RHEA:14109]
  L-proline + NAD(+) = (S)-1-pyrroline-5-carboxylate + NADH + 2 H(+) [RHEA:14105]
